EMBL GEMs Capnocytophaga canis CcD38: Methionine Metabolism
Organism: Capnocytophaga canis CcD38
18 reactions and 9 genes.
The model file names no subsystems; reactions are grouped by the subsystem or pathway that their identifiers have in BiGG, VMH, KEGG or MetaCyc, so a group may be only a fragment of its pathway.

- Acetyl-CoA + L-Homoserine ⇌ Coenzyme A + O Acetyl L homoserine in the cytosol. Homoserine O trans acetylase (EC 2.3.1.31), encoded by WP_042343681.1 or WP_052458092.1.
- Hydrogen sulfide + O Acetyl L homoserine → Acetate + H+ + L-Homocysteine in the cytosol. O acetylhomoserine  thiol  lyase (EC 2.5.1.49), encoded by WP_042343681.1.
- L-Homocysteine + L-Serine → L-Cystathionine + H2O in the cytosol. Cystathionine beta synthase (EC 4.2.1.22), encoded by ACF3OB_RS07540 [WP_042007680_1].
- L-Cystathionine + H2O → L-Homocysteine + Ammonium + Pyruvate in the cytosol. Cystathionine b-lyase (EC 4.4.1.8), encoded by WP_042009939.1.
- 5-Methyltetrahydrofolate + L-Homocysteine → H+ + L-Methionine + 5,6,7,8-Tetrahydrofolate in the cytosol. Methionine synthase (EC 2.1.1.13), encoded by WP_042342991.1.
- ATP + H2O + L-Methionine → S-Adenosyl-L-methionine + Phosphate + Diphosphate in the cytosol. Methionine adenosyltransferase (EC 2.5.1.6), encoded by WP_042005604.1.
- S-Adenosyl-L-methionine + Cytosine ⇌ S-Adenosyl-L-homocysteine + H+ + 5-Methylcytosine in the cytosol. Cytosine 5 methyltransferase (EC 2.1.1.37), no gene assigned.
- S-Adenosyl-L-homocysteine + H2O → Adenine + S-Ribosyl-L-homocysteine in the cytosol. S-adenosylhomocysteine nucleosidase (EC 3.2.2.9), encoded by WP_042344518.1.
- S-Ribosyl-L-homocysteine → 4,5-dihydroxy-2,3-pentanedione + L-Homocysteine in the cytosol. S-ribosylhomocysteine cleavage enzyme (EC 4.4.1.21), encoded by ACF3OB_RS05625 [WP_042009588_1].
- 4,5-dihydroxy-2,3-pentanedione → H2O + 4-hydroxy-5-methyl-3(2H)-furanone in the cytosol. 4,5-dihydroxy-2,3-pentanedione cyclization (spontaneous), spontaneous (no gene).
- 5-Methyltetrahydrofolate + L-Homocysteine → L-Methionine + 5,6,7,8-Tetrahydrofolate in the cytosol. METS (EC 2.1.1.13), encoded by WP_042342991.1.
- Hydrogen peroxide + L-Methionine → H2O + L-Methionine Sulfoxide in the cytosol. Methionine oxidation (spontaneous), spontaneous (no gene).
- L-Methionine Sulfoxide + Reduced thioredoxin → H2O + L-Methionine + Oxidized thioredoxin in the cytosol. L-methionine-S-oxide reductase (EC 1.8.4.14), encoded by WP_042344930.1.
- Hydrogen peroxide + L-Methionine → H2O + L-methionine-R-sulfoxide in the cytosol. Methionine oxidation 2 (spontaneous), spontaneous (no gene).
- L-methionine-R-sulfoxide + Reduced thioredoxin → H2O + L-Methionine + Oxidized thioredoxin in the cytosol. L-methionine-R-sulfoxide reductase (EC 1.8.4.14), encoded by WP_042344930.1.
- L-Homoserine + Succinyl-CoA → Coenzyme A + O-Succinyl-L-homoserine in the cytosol. Homoserine O-succinyltransferase (EC 2.3.1.46), no gene assigned.
- L-Cysteine + O-Succinyl-L-homoserine → L-Cystathionine + H+ + Succinate in the cytosol. O-succinylhomoserine lyase (L-cysteine) (EC 2.5.1.48), encoded by WP_042343681.1.
- Hydrogen sulfide + O-Succinyl-L-homoserine → H+ + L-Homocysteine + Succinate in the cytosol. O-succinylhomoserine lyase (H2S) (EC 2.5.1.48), encoded by WP_042343681.1.

Genes: WP_042344518.1, WP_042343681.1, WP_042009939.1, ACF3OB_RS07540, WP_052458092.1, WP_042005604.1, WP_042342991.1, WP_042344930.1, ACF3OB_RS05625